Disease: congenital muscular dystrophy-dystroglycanopathy type A13
Species: Mus musculus
Database: Rat Genome Database disease ontology annotations
Description: A congenital muscular dystrophy-dystroglycanopathy type A that has material basis in homozygous or compound heterozygous mutation in B4GAT1 on 11q13.2.
Identifier: DOID:0111238
Synonyms: congenital muscular dystrophy-dystroglycanopathy with brain and eye anomalies type A13; MDDGA13; muscular dystrophy-dystroglycanopathy (congenital with brain and eye anomalies), Type A, 13; Walker-Warburg syndrome or muscle-eye-brain disease, B3GNT1-related; Walker-Warburg syndrome or muscle-eye-brain disease, B4GAT1-related; Walker-Warburg syndrome or muscle-eye-brain disease, B4GNT1-related
Parent terms: is a congenital muscular dystrophy-dystroglycanopathy type A
Evidence codes: ISO sequence orthology

Genes annotated directly (1):
- B4gat1 (beta-1,4-glucuronyltransferase 1): ISO from OMIM; ISO from ClinVar PMID:25741868
